One subsystem of EMBL GEMs Sphingomonas sanxanigenens DSM 19645 NX02, a genome-scale metabolic model of Sphingomonas sanxanigenens DSM 19645 NX02: 132 reactions and 111 genes.
The model file names no subsystems; reactions are grouped by the subsystem or pathway that their identifiers have in BiGG, VMH, KEGG or MetaCyc, so a group may be only a fragment of its pathway.

1. 4-amino-4-deoxychorismate synthase, EC 2.6.1.85
   Chorismate + L-Glutamine → 4-amino-4-deoxychorismate + L-Glutamate  (cytosol)
   Genes: WP_039998155.1

2. 4-aminobenzoate synthase, EC 4.1.3.38
   4-amino-4-deoxychorismate → 4-Aminobenzoate + H+ + Pyruvate  (cytosol)
   Genes: WP_025292248.1 or WP_039998155.1

3. Dihydropteroate synthase, EC 2.5.1.15
   4-Aminobenzoate + 6-hydroxymethyl-dihydropterin pyrophosphate → Dihydropteroate + Diphosphate  (cytosol)
   Genes: WP_025293133.1

4. Dihydrofolate synthase, EC 6.3.2.17
   ATP + Dihydropteroate + L-Glutamate → ADP + 7,8-Dihydrofolate + H+ + Phosphate  (cytosol)
   Genes: WP_025292266.1

5. Dihydrofolate reductase, EC 1.5.1.3
   7,8-Dihydrofolate + H+ + Nicotinamide adenine dinucleotide phosphate - reduced ⇌ Nicotinamide adenine dinucleotide phosphate + 5,6,7,8-Tetrahydrofolate  (cytosol)
   Genes: WP_025294236.1

6. Gamma-glutamylcysteine synthetase, EC 6.3.2.2
   ATP + L-Cysteine + L-Glutamate → ADP + Gamma-L-Glutamyl-L-cysteine + H+ + Phosphate  (cytosol)

7. Glutathione synthetase, EC 6.3.2.3
   ATP + Gamma-L-Glutamyl-L-cysteine + Glycine → ADP + Reduced glutathione + H+ + Phosphate  (cytosol)
   Genes: WP_025295239.1

8. Formaldehyde glutathione ligase (spontaneous), EC 4.4.1.22
   Formaldehyde + Reduced glutathione ⇌ Hydroxymethylglutathione  (cytosol)
   Genes: none (spontaneous)

9. Formaldehyde dehydrogenase, EC 1.1.1, 1.1.1.284
   Hydroxymethylglutathione + Nicotinamide adenine dinucleotide ⇌ S-Formylglutathione + H+ + Nicotinamide adenine dinucleotide - reduced  (cytosol)
   Genes: WP_025290466.1

10. S-Formylglutathione hydralase, EC 3.1.2.12
   S-Formylglutathione + H2O → Formate + Reduced glutathione + H+  (cytosol)
   Genes: WP_025290467.1

11. Glutathione oxidoreductase, EC 1.8.1.7
   Oxidized glutathione + H+ + Nicotinamide adenine dinucleotide phosphate - reduced ⇌ 2 Reduced glutathione + Nicotinamide adenine dinucleotide phosphate  (cytosol)
   Genes: WP_025292563.1

12. Glutamyl-tRNA synthetase, EC 6.1.1.24
   ATP + L-Glutamate + TRNA (Glu) → AMP + L-Glutamyl-tRNA(Glu) + Diphosphate  (cytosol)
   Genes: WP_025295276.1 or WP_084718050.1

13. Glutamyl-tRNA reductase, EC 1.2.1.70
   L-Glutamyl-tRNA(Glu) + H+ + Nicotinamide adenine dinucleotide phosphate - reduced → L-Glutamate 1-semialdehyde + Nicotinamide adenine dinucleotide phosphate + TRNA (Glu)  (cytosol)

14. Glutamate-1-semialdehyde aminotransferase, EC 5.4.3.8
   L-Glutamate 1-semialdehyde ⇌ 5-Amino-4-oxopentanoate  (cytosol)

15. Porphobilinogen synthase, EC 4.2.1.24
   2 5-Amino-4-oxopentanoate → H+ + 2 H2O + Porphobilinogen  (cytosol)
   Genes: WP_025292403.1

16. Hydroxymethylbilane synthase, EC 4.3.1.8
   H2O + 4 Porphobilinogen → Hydroxymethylbilane + 4 Ammonium  (cytosol)
   Genes: WP_039996827.1

17. Uroporphyrinogen-III synthase, EC 4.2.1.75
   Hydroxymethylbilane → H2O + Uroporphyrinogen III  (cytosol)
   Genes: WP_039996566.1

18. Uroporphyrinogen methyltransferase, EC 2.1.1.107
   2 S-Adenosyl-L-methionine + Uroporphyrinogen III → 2 S-Adenosyl-L-homocysteine + Dihydrosirohydrochlorin + H+  (cytosol)
   Genes: WP_025294642.1 or WP_039996566.1

19. Sirohydrochlorin dehydrogenase (NAD), EC 1.3.1.76
   Dihydrosirohydrochlorin + Nicotinamide adenine dinucleotide → H+ + Nicotinamide adenine dinucleotide - reduced + Sirohydrochlorin  (cytosol)
   Genes: WP_025294642.1 or WP_039996566.1

20. Sirohydrochlorin ferrochelatase, EC 4.99.1.4
   Fe2+ + Sirohydrochlorin → 3 H+ + Siroheme  (cytosol)
   Genes: WP_025294642.1 or WP_039996566.1

21. Uroporphyrinogen decarboxylase (uroporphyrinogen III), EC 4.1.1.37
   4 H+ + Uroporphyrinogen III → 4 CO2 + Coproporphyrinogen III  (cytosol)
   Genes: WP_039996817.1

22. Coproporphyrinogen oxidase (O2 required), EC 1.3.3.3
   Coproporphyrinogen III + 2 H+ + O2 → 2 CO2 + 2 H2O + Protoporphyrinogen IX  (cytosol)
   Genes: WP_025290234.1 or WP_025292154.1

23. Protoporphyrinogen oxidase (aerobic), EC 1.3.3.4
   1.5 O2 + Protoporphyrinogen IX → 3 H2O + Protoporphyrin  (cytosol)
   Genes: WP_025294791.1 or WP_025294917.1

24. Ferrochelatase, EC 4.99.1.1
   Fe2+ + Protoporphyrin → 2 H+ + Protoheme  (cytosol)
   Genes: WP_025294953.1

25. Heme O synthase, EC 2.5.1.-
   Farnesyl diphosphate + H2O + Protoheme → Heme O + Diphosphate  (cytosol)
   Genes: WP_025295160.1

26. Oxygen Independent coproporphyrinogen-III oxidase, EC 1.3.99.22
   2 S-Adenosyl-L-methionine + Coproporphyrinogen III → 2 CO2 + 2 5'-Deoxyadenosine + 2 L-Methionine + Protoporphyrinogen IX  (cytosol)
   Genes: WP_025290788.1 or WP_025291708.1 or WP_025292154.1

27. 5'-deoxyadenosine nuclosidase
   5'-Deoxyadenosine + H2O → 5'-deoxyribose + Adenine  (cytosol)

28. O-Phospho-4-hydroxy-L-threonine:2-oxoglutarate aminotransferase, EC 2.6.1.52
   L-Glutamate + 2-Oxo-3-hydroxy-4-phosphobutanoate ⇌ 2-Oxoglutarate + O-Phospho-4-hydroxy-L-threonine  (cytosol)

29. 4-Hydroxy-L-threonine synthase, EC 4.2.3.1
   H2O + O-Phospho-4-hydroxy-L-threonine → 4-Hydroxy-L-threonine + Phosphate  (cytosol)
   Genes: WP_025295167.1

30. 4-Hydroxy-L-threonine kinase, EC 2.7.1
   4-Hydroxy-L-threonine + ATP → ADP + H+ + O-Phospho-4-hydroxy-L-threonine  (cytosol)

31. Pyridoxine 5'-phosphate synthase
   1-deoxy-D-xylulose 5-phosphate + Nicotinamide adenine dinucleotide + O-Phospho-4-hydroxy-L-threonine → CO2 + H+ + 2 H2O + Nicotinamide adenine dinucleotide - reduced + Pyridoxine 5'-phosphate + Phosphate  (cytosol)
   Genes: WP_084717731.1

32. Pyridoxine 5'-phosphate oxidase, EC 1.4.3.5
   O2 + Pyridoxine 5'-phosphate → Hydrogen peroxide + Pyridoxal 5'-phosphate  (cytosol)
   Genes: WP_025295108.1

33. D-alanine transaminase
   D-Alanine + Pyridoxal 5'-phosphate → Pyridoxamine 5'-phosphate + Pyruvate  (cytosol)
   Genes: WP_025295567.1

34. Hypothetical enyme, EC 3.1.3.74
   H2O + Pyridoxamine 5'-phosphate → Phosphate + Pyridoxamine  (cytosol)

35. Pyridoxamine 5'-phosphate oxidase, EC 1.4.3.5
   H2O + O2 + Pyridoxamine 5'-phosphate → Hydrogen peroxide + Ammonium + Pyridoxal 5'-phosphate  (cytosol)
   Genes: WP_025295108.1

36. Alanine transaminase
   L-Alanine + Pyridoxal 5'-phosphate → Pyridoxamine 5'-phosphate + Pyruvate  (cytosol)
   Genes: WP_025295567.1

37. Pyridoxal 5-phosphate phosphatase, EC 3.1.3.74
   H2O + Pyridoxal 5'-phosphate → Phosphate + Pyridoxal  (cytosol)
   Genes: WP_047100358.1

38. Pyridoxal kinase, EC 2.7.1.35
   ATP + Pyridoxal → ADP + H+ + Pyridoxal 5'-phosphate  (cytosol)

39. Pyridoxine 5-phosphate phosphatase, EC 3.1.3.74
   H2O + Pyridoxine 5'-phosphate → Phosphate + Pyridoxine  (cytosol)
   Genes: WP_047100358.1

40. S-adenosylmethione:2-demthylmenaquinole methyltransferase (menaquinone 8), EC 2.1.1.163
   2-Demethylmenaquinol 8 + S-Adenosyl-L-methionine → S-Adenosyl-L-homocysteine + H+ + Menaquinol 8  (cytosol)
   Genes: WP_025295588.1 or WP_047100373.1

41. 4-amino-2-methyl-5-phosphomethylpyrimidine synthetase
   5-amino-1-(5-phospho-D-ribosyl)imidazole + H2O → 4-Amino-2-methyl-5-phosphomethylpyrimidine + 2 Formate + 4 H+  (cytosol)
   Genes: WP_025294381.1

42. Phosphomethylpyrimidine kinase, EC 2.7.4.7
   4-Amino-2-methyl-5-phosphomethylpyrimidine + ATP → 2-Methyl-4-amino-5-hydroxymethylpyrimidine diphosphate + ADP  (cytosol)
   Genes: WP_025293129.1

43. Thiamine-phosphate diphosphorylase, EC 2.5.1.3
   2-Methyl-4-amino-5-hydroxymethylpyrimidine diphosphate + 4-Methyl-5-(2-phosphoethyl)-thiazole + H+ → Diphosphate + Thiamin monophosphate  (cytosol)
   Genes: WP_025293129.1

44. Thiamine-phosphate kinase, EC 2.7.4.16
   ATP + Thiamin monophosphate → ADP + Thiamine diphosphate  (cytosol)
   Genes: WP_025294138.1

45. 4-amino-2-methyl-5-phosphomethylpyrimidine synthetase
   5-amino-1-(5-phospho-D-ribosyl)imidazole + H2O + Nicotinamide adenine dinucleotide → 4-Amino-2-methyl-5-phosphomethylpyrimidine + 2 Formate + 3 H+ + Nicotinamide adenine dinucleotide - reduced  (cytosol)
   Genes: WP_025294381.1

46. L-aspartate oxidase
   L-Aspartate + Ubiquinone-8 → H+ + Iminoaspartate + Ubiquinol-8  (cytosol)
   Genes: WP_025294319.1

47. Quinolinate synthase, EC 2.5.1.72
   Dihydroxyacetone phosphate + Iminoaspartate → 2 H2O + Phosphate + Quinolinate  (cytosol)
   Genes: WP_025291205.1

48. Nicotinate-nucleotide diphosphorylase (carboxylating), EC 2.4.2.19
   2 H+ + 5-Phospho-alpha-D-ribose 1-diphosphate + Quinolinate → CO2 + Nicotinate D-ribonucleotide + Diphosphate  (cytosol)
   Genes: WP_025293113.1

49. L-aspartate oxidase, EC 1.5.99
   L-Aspartate + Fumarate → H+ + Iminoaspartate + Succinate  (cytosol)
   Genes: WP_025294319.1

50. L-aspartate oxidase, EC 1.4.3.16
   L-Aspartate + O2 → H+ + Hydrogen peroxide + Iminoaspartate  (cytosol)
   Genes: WP_025294319.1

51. Biotin synthase (ala-L producing)
   L-Cysteine + Dethiobiotin → L-Alanine + Biotin + 2 H+  (cytosol)
   Genes: WP_025292087.1

52. Biotin synthase, EC 2.8.1.6
   Dethiobiotin + 2 Sulfur ⇌ Biotin + Hydrogen sulfide  (cytosol)

53. Biotin synthase, EC 2.8.1.6
   S-Adenosyl-L-methionine + Dethiobiotin + Sulfur → Biotin + 5'-Deoxyadenosine + H+ + L-Methionine  (cytosol)
   Genes: WP_025292087.1

54. Cyclic pyranopterin monophosphate synthase, EC 4.1.99.18
   GTP + H2O → Cyclic pyranopterin monophosphate + Diphosphate  (cytosol)

55. Molybdopterin synthase
   Cyclic pyranopterin monophosphate + Cu2+ + 2 MoaD Protein with thiocarboxylate → 5 H+ + 2 MoaD Protein with carboxylate + Molybdopterin  (cytosol)
   Genes: WP_025292038.1 and WP_025292039.1

56. Molybdopterin synthase sulfurylase
   ATP + H+ + MoaD Protein with carboxylate → MoaD Protein with bound AMP + Diphosphate  (cytosol)
   Genes: WP_025295583.1

57. MoaD sulfuration (nadh, assumed)
   IscS with bound sulfur + MoaD Protein with bound AMP + Nicotinamide adenine dinucleotide - reduced → AMP + IscS sulfur acceptor protein + MoaD Protein with thiocarboxylate + Nicotinamide adenine dinucleotide  (cytosol)
   Genes: WP_025292038.1 and WP_039997109.1

58. ISC Cysteine desulfuration
   L-Cysteine + IscS sulfur acceptor protein → L-Alanine + IscS with bound sulfur  (cytosol)
   Genes: WP_039997109.1

59. Molybdopterin adenylyltransferase, EC 2.7.7.75
   ATP + H+ + Molybdopterin → Adenylated molybdopterin + Diphosphate  (cytosol)
   Genes: WP_025292165.1

60. Bis-molybdenum cofactor synthase
   Molybdenum cofactor + Adenylated molybdopterin → AMP + Bis-molybdenum cofactor + Cu2+  (cytosol)
   Genes: WP_025295099.1 or WP_084717584.1

61. Bis-molybdopterin guanine dinucleotide synthase (single GDP)
   Bis-molybdenum cofactor + GTP + H+ → Bis-molybdopterin mono-guanine dinucleotide + Diphosphate  (cytosol)
   Genes: WP_084717585.1

62. Bis-molybdopterin guanine dinucleotide synthase
   Bis-molybdopterin mono-guanine dinucleotide + GTP + H+ → Bis-molybdopterin guanine dinucleotide + Diphosphate  (cytosol)
   Genes: WP_084717585.1

63. Molybdenum cofactor synthase
   2 H+ + Molybdate + Adenylated molybdopterin → AMP + Cu2+ + H2O + Molybdenum cofactor  (cytosol)
   Genes: WP_025295099.1 or WP_084717584.1

64. 3,4-Dihydroxy-2-butanone-4-phosphate synthase, EC 4.1.99.12
   D-Ribulose 5-phosphate → 3,4-dihydroxy-2-butanone 4-phosphate + Formate + H+  (cytosol)
   Genes: WP_025295271.1 or WP_084718075.1

65. Riboflavin synthase, EC 2.5.1.78
   4-(1-D-Ribitylamino)-5-aminouracil + 3,4-dihydroxy-2-butanone 4-phosphate → 6,7-Dimethyl-8-(1-D-ribityl)lumazine + 2 H2O + Phosphate  (cytosol)
   Genes: WP_025293270.1 or WP_025295270.1

66. Riboflavin synthase, EC 2.5.1.9
   2 6,7-Dimethyl-8-(1-D-ribityl)lumazine → 4-(1-D-Ribitylamino)-5-aminouracil + Riboflavin  (cytosol)
   Genes: WP_025295270.1

67. Riboflavin kinase, EC 2.7.1.26
   ATP + Riboflavin → ADP + FMN + H+  (cytosol)
   Genes: WP_025294774.1 or WP_025295039.1

68. FMN adenylyltransferase, EC 2.7.7.2
   ATP + FMN + H+ → Flavin adenine dinucleotide oxidized + Diphosphate  (cytosol)
   Genes: WP_025295039.1

69. FMN reductase, EC 1.5.1.42
   FMN + H+ + Nicotinamide adenine dinucleotide - reduced → Reduced FMN + Nicotinamide adenine dinucleotide  (cytosol)
   Genes: WP_025291990.1 or WP_025293997.1

70. FMN reductase, EC 1.5.1.39
   FMN + H+ + Nicotinamide adenine dinucleotide phosphate - reduced → Reduced FMN + Nicotinamide adenine dinucleotide phosphate  (cytosol)
   Genes: WP_025293997.1

71. 1,4-dihydroxy-2-napthoyl-CoA synthase
   H+ + O-Succinylbenzoyl-CoA → 1,4-dihydroxy-2-napthoyl-CoA + H2O  (cytosol)

72. 1,4-dihydroxy-2-napthoyl-CoA thioesterase
   1,4-dihydroxy-2-napthoyl-CoA + H2O → Coenzyme A + 1,4-Dihydroxy-2-naphthoate + H+  (cytosol)
   Genes: WP_039996334.1

73. 1,4-dihydroxy-2-naphthoate octaprenyltransferase
   1,4-Dihydroxy-2-naphthoate + All-trans-Octaprenyl diphosphate → 2-Demethylmenaquinone 8 + CO2 + H+ + Diphosphate  (cytosol)

74. S-adenosylmethione:2-demethylmenaquinone methyltransferase
   2-Demethylmenaquinone 8 + S-Adenosyl-L-methionine → S-Adenosyl-L-homocysteine + H+ + Menaquinone 8  (cytosol)
   Genes: WP_025295588.1

75. L-aspartate oxidase
   L-Aspartate + Menaquinone 8 → H+ + Iminoaspartate + Menaquinol 8  (cytosol)
   Genes: WP_025294319.1

76. 1-Deoxy-D-xylulose kinase, EC 2.7.1
   ATP + 1-deoxy-D-xylulose → ADP + 1-deoxy-D-xylulose 5-phosphate + H+  (cytosol)
   Genes: WP_025291425.1

77. 1-deoxy-D-xylulose reductoisomerase, EC 1.1.1.267
   1-deoxy-D-xylulose 5-phosphate + H+ + Nicotinamide adenine dinucleotide phosphate - reduced → 2-C-methyl-D-erythritol 4-phosphate + Nicotinamide adenine dinucleotide phosphate  (cytosol)
   Genes: WP_025292761.1

78. 2-C-methyl-D-erythritol 4-phosphate cytidylyltransferase, EC 2.7.7.60
   2-C-methyl-D-erythritol 4-phosphate + CTP + H+ → 4-(cytidine 5'-diphospho)-2-C-methyl-D-erythritol + Diphosphate  (cytosol)
   Genes: WP_025292020.1

79. 4-(cytidine 5'-diphospho)-2-C-methyl-D-erythritol kinase, EC 2.7.1.148
   4-(cytidine 5'-diphospho)-2-C-methyl-D-erythritol + ATP → 2-phospho-4-(cytidine 5'-diphospho)-2-C-methyl-D-erythritol + ADP + H+  (cytosol)
   Genes: WP_039997386.1

80. 2-C-methyl-D-erythritol 2,4-cyclodiphosphate synthase, EC 4.6.1.12
   2-phospho-4-(cytidine 5'-diphospho)-2-C-methyl-D-erythritol → 2-C-methyl-D-erythritol 2,4-cyclodiphosphate + CMP  (cytosol)
   Genes: WP_025292020.1

81. 2C-methyl-D-erythritol 2,4 cyclodiphosphate dehydratase
   2-C-methyl-D-erythritol 2,4-cyclodiphosphate + Nicotinamide adenine dinucleotide - reduced → 1-hydroxy-2-methyl-2-(E)-butenyl 4-diphosphate + H2O + Nicotinamide adenine dinucleotide  (cytosol)
   Genes: WP_025291610.1 or WP_025295454.1

82. 1-hydroxy-2-methyl-2-(E)-butenyl 4-diphosphate reductase (dmpp), EC 1.17.1.2
   H+ + 1-hydroxy-2-methyl-2-(E)-butenyl 4-diphosphate + Nicotinamide adenine dinucleotide - reduced → Dimethylallyl diphosphate + H2O + Nicotinamide adenine dinucleotide  (cytosol)
   Genes: WP_025290988.1 or WP_025293440.1

83. Dimethylallyltranstransferase, EC 2.5.1.1
   Dimethylallyl diphosphate + Isopentenyl diphosphate → Geranyl diphosphate + Diphosphate  (cytosol)
   Genes: WP_025290335.1

84. Geranyltranstransferase, EC 2.5.1.10
   Geranyl diphosphate + Isopentenyl diphosphate → Farnesyl diphosphate + Diphosphate  (cytosol)
   Genes: WP_025290335.1 or WP_025290343.1

85. Octaprenyl pyrophosphate synthase, EC 2.5.1.90
   Farnesyl diphosphate + 5 Isopentenyl diphosphate → All-trans-Octaprenyl diphosphate + 5 Diphosphate  (cytosol)
   Genes: WP_025290335.1

86. Hydroxybenzoate octaprenyltransferase, EC 2.5.1.39
   4-Hydroxybenzoate + All-trans-Octaprenyl diphosphate → 3-Octaprenyl-4-hydroxybenzoate + Diphosphate  (cytosol)
   Genes: WP_025294414.1

87. Octaprenyl-hydroxybenzoate decarboxylase, EC 4.1.1.98
   3-Octaprenyl-4-hydroxybenzoate + H+ → 2-Octaprenylphenol + CO2  (cytosol)
   Genes: WP_025292896.1 or WP_025292897.1 or (WP_025292896.1 and WP_025292897.1)

88. 2-Octaprenylphenol hydroxylase
   2-Octaprenylphenol + 0.5 O2 → 2-Octaprenyl-6-hydroxyphenol  (cytosol)
   Genes: WP_025295587.1

89. Undecaprenyl diphosphate synthase, EC 2.5.1, 2.5.1.31, 2.5.1.
   Farnesyl diphosphate + 8 Isopentenyl diphosphate → 8 Diphosphate + Undecaprenyl diphosphate  (cytosol)
   Genes: WP_025292763.1

90. 1-hydroxy-2-methyl-2-(E)-butenyl 4-diphosphate reductase (ipdp), EC 1.17.1.2
   H+ + 1-hydroxy-2-methyl-2-(E)-butenyl 4-diphosphate + Nicotinamide adenine dinucleotide - reduced → H2O + Isopentenyl diphosphate + Nicotinamide adenine dinucleotide  (cytosol)
   Genes: WP_025290988.1 or WP_025293440.1

91. Thiazole phosphate synthesis
   ATP + L-Cysteine + 1-deoxy-D-xylulose 5-phosphate + L-Tyrosine → 4-Methyl-5-(2-phosphoethyl)-thiazole + L-Alanine + AMP + CO2 + H+ + H2O + Diphosphate + 4-Hydroxy-benzyl alcohol  (cytosol)
   Genes: WP_025290985.1 or WP_025294138.1

92. Erythrose 4-phosphate dehydrogenase, EC 1.2.1.72
   D-Erythrose 4-phosphate + H2O + Nicotinamide adenine dinucleotide ⇌ 4-Phospho-D-erythronate + 2 H+ + Nicotinamide adenine dinucleotide - reduced  (cytosol)
   Genes: WP_025294532.1

93. Erythronate 4-phosphate (4per) dehydrogenase, EC 1.1.1.290
   4-Phospho-D-erythronate + Nicotinamide adenine dinucleotide ⇌ H+ + Nicotinamide adenine dinucleotide - reduced + 2-Oxo-3-hydroxy-4-phosphobutanoate  (cytosol)

94. GDP diphosphokinase, EC 2.7.6.5
   ATP + GDP → AMP + H+ + Guanosine 3',5'-bis(diphosphate)  (cytosol)
   Genes: WP_025294741.1

95. Guanosine-3',5'-bis(diphosphate) 3'-diphosphatase, EC 3.1.7.2
   H2O + Guanosine 3',5'-bis(diphosphate) → GDP + Diphosphate  (cytosol)
   Genes: WP_025294741.1

96. Glutathione hydralase (periplasmic), EC 3.4.19, 3.4.19.13
   Reduced glutathione + H2O → Cys-Gly + L-Glutamate  (periplasm)
   Genes: WP_025293640.1

97. GTP cyclohydrolase I, EC 3.5.4.16
   GTP + H2O → 2-Amino-4-hydroxy-6-(erythro-1,2,3-trihydroxypropyl)dihydropteridine triphosphate + Formate + H+  (cytosol)
   Genes: WP_025292260.1 or WP_025292700.1

98. Dihydroneopterin triphosphate pyrophosphatase, EC 3.6.1.67
   2-Amino-4-hydroxy-6-(erythro-1,2,3-trihydroxypropyl)dihydropteridine triphosphate + H2O → Dihydroneopterin monophosphate + H+ + Diphosphate  (cytosol)
   Genes: WP_004212886.1 or WP_025292110.1 or WP_025292181.1 or WP_025294417.1

99. Dihydroneopterin monophosphate dephosphorylase, EC 3.6.1.-
   Dihydroneopterin monophosphate + H2O → Dihydroneopterin + Phosphate  (cytosol)
   Genes: WP_004212886.1 or WP_025292181.1 or WP_025293230.1 or WP_025294417.1

100. Dihydroneopterin aldolase reversible, EC 4.1.2.25
   Dihydroneopterin ⇌ 6-hydroxymethyl dihydropterin + Glycolaldehyde  (cytosol)
   Genes: WP_025291786.1 or WP_025293014.1 or WP_025295392.1

101. 6-hydroxymethyl-dihydropterin pyrophosphokinase, EC 2.7.6.3
   6-hydroxymethyl dihydropterin + ATP → 6-hydroxymethyl-dihydropterin pyrophosphate + AMP + H+  (cytosol)
   Genes: WP_025290286.1

102. GTP cyclohydrolase II (25drapp), EC 3.5.4.25
   GTP + 3 H2O → 2,5-Diamino-6-(ribosylamino)-4-(3H)-pyrimidinone 5'-phosphate + Formate + 2 H+ + Diphosphate  (cytosol)
   Genes: WP_025295271.1 or WP_084718075.1

103. Diaminohydroxyphosphoribosylaminopryrimidine deaminase (25drapp), EC 3.5.4.26
   2,5-Diamino-6-(ribosylamino)-4-(3H)-pyrimidinone 5'-phosphate + H+ + H2O → 5-Amino-6-(5'-phosphoribosylamino)uracil + Ammonium  (cytosol)
   Genes: WP_025295273.1

104. 5-amino-6-(5-phosphoribosylamino)uracil reductase, EC 1.1.1.193
   5-Amino-6-(5'-phosphoribosylamino)uracil + H+ + Nicotinamide adenine dinucleotide phosphate - reduced → 5-Amino-6-(5'-phosphoribitylamino)uracil + Nicotinamide adenine dinucleotide phosphate  (cytosol)
   Genes: WP_025295273.1

105. Pyrimidine phosphatase, EC 3.1.3.-
   5-Amino-6-(5'-phosphoribitylamino)uracil + H2O → 4-(1-D-Ribitylamino)-5-aminouracil + Phosphate  (cytosol)

106. GTP diphosphokinase, EC 2.7.6.5
   ATP + GTP → AMP + Guanosine 3'-diphosphate 5'-triphosphate + H+  (cytosol)
   Genes: WP_025294741.1

107. Guanosine 3'-diphosphate 5'-triphosphate 3'-diphosphatase, EC 3.1.7.2
   Guanosine 3'-diphosphate 5'-triphosphate + H2O → GTP + Diphosphate  (cytosol)
   Genes: WP_025294741.1

108. Hydroxymethylpyrimidine kinase (ATP), EC 2.7.1.49
   4-Amino-5-hydroxymethyl-2-methylpyrimidine + ATP → 4-Amino-2-methyl-5-phosphomethylpyrimidine + ADP + H+  (cytosol)
   Genes: WP_025293129.1

109. Lipoyl(octanoyl) transferase
   H+ + Octanoyl-ACP (n-C8:0ACP) → Acyl carrier protein + Octanoate (protein bound)  (cytosol)
   Genes: WP_025291208.1

110. Lipoate synthase
   [4Fe-4S] iron-sulfur cluster + 2 S-Adenosyl-L-methionine + H+ + Nicotinamide adenine dinucleotide + Octanoate (protein bound) → [2Fe-2S] iron-sulfur cluster + 2 5'-Deoxyadenosine + 2 Fe2+ + Lipoate (protein bound) + 2 L-Methionine + Nicotinamide adenine dinucleotide - reduced  (cytosol)
   Genes: WP_025292016.1

111. Biotin synthase
   [2Fe-2S] iron-sulfur cluster + S-Adenosyl-L-methionine + Dethiobiotin → [2Fe-1S] desulfurated iron-sulfur cluster + Biotin + 5'-Deoxyadenosine + H+ + L-Methionine  (cytosol)
   Genes: WP_025292087.1

112. SUF [2Fe-2S] regeneration
   [2Fe-1S] desulfurated iron-sulfur cluster + ATP + H2O + SufBCD scaffold complex + SufSE with bound sulfur → ADP + 5 H+ + Phosphate + SufBCD with bound [2Fe-2S] cluster + SufSE sulfur acceptor complex  (cytosol)
   Genes: WP_025292545.1 and WP_025294652.1 and WP_025294653.1 and WP_025294654.1 and WP_025294655.1

113. SUF [2Fe-2S] Synthesis II
   ATP + Flavin adenine dinucleotide reduced + 2 Fe2+ + H2O + SufBCD with bound [2Fe-2S] cluster + 2 SufSE with bound sulfur → ADP + Flavin adenine dinucleotide oxidized + 7 H+ + Phosphate + SufBCD with two bound [2Fe-2S] clusters + 2 SufSE sulfur acceptor complex  (cytosol)

114. SUF [4Fe-4S] Reduction
   Flavin adenine dinucleotide reduced + 2 H+ + SufBCD with two bound [2Fe-2S] clusters → Flavin adenine dinucleotide oxidized + SufBCD with bound [4Fe-4S] cluster  (cytosol)
   Genes: WP_025294652.1 and WP_025294653.1 and WP_025294654.1

115. SUF [4Fe-4S] Transfer
   4 H+ + SufBCD with bound [4Fe-4S] cluster → [4Fe-4S] iron-sulfur cluster + SufBCD scaffold complex  (cytosol)
   Genes: WP_025294652.1 and WP_025294653.1 and WP_025294654.1 and WP_025294657.1

116. SUF Cysteine desulfuration
   L-Cysteine + SufSE sulfur acceptor complex → L-Alanine + SufSE with bound sulfur  (cytosol)
   Genes: (WP_025292545.1 and WP_025294655.1) or (WP_025292545.1 and WP_084718193.1)

117. SUF [2Fe-2S] Transfer
   4 H+ + SufBCD with bound [2Fe-2S] cluster → [2Fe-2S] iron-sulfur cluster + SufBCD scaffold complex  (cytosol)
   Genes: WP_025294652.1 and WP_025294653.1 and WP_025294654.1 and WP_025294657.1

118. 3-methyl-2-oxobutanoate hydroxymethyltransferase, EC 2.1.2.11
   3-Methyl-2-oxobutanoate + H2O + 5,10-Methylenetetrahydrofolate → 2-Dehydropantoate + 5,6,7,8-Tetrahydrofolate  (cytosol)
   Genes: WP_025295062.1

119. 2-dehydropantoate 2-reductase, EC 1.1.1.169
   2-Dehydropantoate + H+ + Nicotinamide adenine dinucleotide phosphate - reduced → Nicotinamide adenine dinucleotide phosphate + (R)-Pantoate  (cytosol)
   Genes: WP_025294434.1

120. Pantothenate synthase, EC 6.3.2.1
   Beta-Alanine + ATP + (R)-Pantoate → AMP + H+ + (R)-Pantothenate + Diphosphate  (cytosol)
   Genes: WP_025294368.1

121. Pantothenate kinase, EC 2.7.1.33
   ATP + (R)-Pantothenate → D-4'-Phosphopantothenate + ADP + H+  (cytosol)
   Genes: WP_025294474.1

122. Phosphopantothenate-cysteine ligase, EC 6.3.2.5
   D-4'-Phosphopantothenate + CTP + L-Cysteine → N-((R)-4-Phosphopantothenoyl)-L-cysteine + CMP + H+ + Diphosphate  (cytosol)
   Genes: WP_025295585.1

123. Phosphopantothenoylcysteine decarboxylase, EC 4.1.1.36
   N-((R)-4-Phosphopantothenoyl)-L-cysteine + H+ → CO2 + Pantetheine 4'-phosphate  (cytosol)
   Genes: WP_025295585.1

124. Pantetheine-phosphate adenylyltransferase, EC 2.7.7.3
   ATP + H+ + Pantetheine 4'-phosphate → Dephospho-CoA + Diphosphate  (cytosol)
   Genes: WP_025294249.1

125. Dephospho-CoA kinase, EC 2.7.1.24
   ATP + Dephospho-CoA → ADP + Coenzyme A + H+  (cytosol)
   Genes: WP_025294796.1

126. NAD diphosphatase, EC 3.6.1.9
   H2O + Nicotinamide adenine dinucleotide → AMP + 2 H+ + NMN  (cytosol)
   Genes: WP_025294539.1 or WP_025295096.1

127. Nicotinamide-nucleotide adenylyltransferase, EC 2.7.7.18
   ATP + H+ + NMN → Nicotinamide adenine dinucleotide + Diphosphate  (cytosol)
   Genes: WP_039998103.1

128. NAD kinase, EC 2.7.1.23
   ATP + Nicotinamide adenine dinucleotide → ADP + H+ + Nicotinamide adenine dinucleotide phosphate  (cytosol)
   Genes: WP_025290244.1 or WP_025291975.1

129. NAD nucleosidase, EC 3.5.1.-
   H2O + Nicotinamide adenine dinucleotide → ADPribose + H+ + Nicotinamide  (cytosol)

130. Nicotinamidase, EC 3.5.1.19
   H2O + Nicotinamide → Nicotinate + Ammonium  (cytosol)
   Genes: WP_025293072.1 or WP_047099746.1

131. Nmn hydrolysis, EC 3.1.3.5
   H2O + NMN → Phosphate + N Ribosylnicotinamide C11H15N2O5  (extracellular space)
   Genes: WP_025294354.1

132. Ribosylnicotinamide kinase, EC 2.7.1.22
   ATP + N Ribosylnicotinamide C11H15N2O5 → ADP + H+ + NMN  (cytosol)
   Genes: WP_025293240.1

Genes: WP_025295167.1, WP_025292248.1, WP_039998155.1, WP_025295567.1, WP_025295588.1, WP_047100373.1, WP_025294381.1, WP_025295273.1, WP_025294319.1, WP_025295099.1, WP_084717584.1, WP_084717585.1, WP_025292087.1, WP_039997386.1, WP_025290234.1, WP_025292154.1, WP_025290788.1, WP_025291708.1, WP_025295271.1, WP_084718075.1, WP_025294236.1, WP_025292266.1, WP_039996334.1, WP_025291786.1, WP_025293014.1, WP_025295392.1, WP_025293133.1, WP_025290335.1, WP_025290988.1, WP_025293440.1, WP_004212886.1, WP_025292181.1, WP_025293230.1, WP_025294417.1, WP_025292110.1, WP_025294796.1, WP_025294434.1, WP_025292761.1, WP_025291425.1, WP_025294532.1, WP_025290466.1, WP_025294953.1, WP_025295039.1, WP_025291990.1, WP_025293997.1, WP_025294741.1, WP_025295276.1, WP_084718050.1, WP_025290343.1, WP_025292563.1, WP_025293640.1, WP_025295239.1, WP_025292260.1, WP_025292700.1, WP_025294414.1, WP_025295160.1, WP_039996827.1, WP_025293129.1, WP_025290286.1, WP_039997109.1, WP_025291208.1, WP_025292016.1, WP_025291610.1, WP_025295454.1, WP_025292020.1, WP_025292038.1, WP_025295062.1, WP_025292165.1, WP_025292039.1, WP_025295583.1, WP_025294539.1, WP_025295096.1, WP_025290244.1, WP_025291975.1, WP_039998103.1, WP_025294354.1, WP_025293072.1, WP_047099746.1, WP_025293113.1, WP_025292896.1, WP_025292897.1, WP_025295587.1, WP_025294368.1, WP_025295108.1, WP_084717731.1, WP_047100358.1, WP_025294474.1, WP_025292403.1, WP_025295585.1, WP_025294791.1, WP_025294917.1, WP_025294249.1, WP_025291205.1, WP_025294774.1, WP_025293270.1, WP_025295270.1, WP_025293240.1, WP_025292545.1, WP_025294652.1, WP_025294653.1, WP_025294654.1, WP_025294655.1, WP_025294657.1, WP_084718193.1, WP_025290467.1, WP_025294642.1, WP_039996566.1, WP_025290985.1, WP_025294138.1, WP_025292763.1, WP_039996817.1

Subsystem: Cofactor and Prosthetic Group Biosynthesis